One subsystem of EMBL GEMs Mycobacterium asiaticum DSM 44297, a genome-scale metabolic model of Mycobacterium asiaticum DSM 44297: 20 reactions and 19 genes.
The model file names no subsystems; reactions are grouped by the subsystem or pathway that their identifiers have in BiGG, VMH, KEGG or MetaCyc, so a group may be only a fragment of its pathway.

reaction | equation | compartment | EC | gene rule | PMID
3-deoxy-D-arabino-heptulosonate 7-phosphate synthetase | D-Erythrose 4-phosphate + H2O + Phosphoenolpyruvate → 2-Dehydro-3-deoxy-D-arabino-heptonate 7-phosphate + Phosphate | cytosol | 2.5.1.54 | BST16_RS22775 [WP_036359465_1] | -
3-dehydroquinate synthase | 2-Dehydro-3-deoxy-D-arabino-heptonate 7-phosphate → 3-Dehydroquinate + Phosphate | cytosol | 4.2.3.4 | aroB [WP_036355247_1] | -
3-dehydroquinate dehydratase, irreversible | 3-Dehydroquinate → 3-Dehydroshikimate + H2O | cytosol | 4.2.1.10 | aroQ [WP_036355249_1] | -
Shikimate dehydrogenase | 3-Dehydroshikimate + H+ + Nicotinamide adenine dinucleotide phosphate - reduced ⇌ Nicotinamide adenine dinucleotide phosphate + Shikimate | cytosol | 1.1.1.282 | WP_080696746.1 | -
Shikimate kinase | ATP + Shikimate → ADP + H+ + Shikimate 5-phosphate | cytosol | 2.7.1.71 | BST16_RS19340 [WP_036355246_1] | -
3-phosphoshikimate 1-carboxyvinyltransferase | Phosphoenolpyruvate + Shikimate 5-phosphate ⇌ 5-O-(1-Carboxyvinyl)-3-phosphoshikimate + Phosphate | cytosol | 2.5.1.19 | WP_080696689.1 | -
Chorismate synthase | 5-O-(1-Carboxyvinyl)-3-phosphoshikimate → Chorismate + Phosphate | cytosol | 4.2.3.5 | aroC [WP_036355244_1] | -
Anthranilate synthase | Chorismate + L-Glutamine → Anthranilate + L-Glutamate + H+ + Pyruvate | cytosol | 4.1.3.27 | WP_051545120.1 or BST16_RS18930 [WP_051545350_1] | -
Anthranilate phosphoribosyltransferase | Anthranilate + 5-Phospho-alpha-D-ribose 1-diphosphate → Diphosphate + N-(5-Phospho-D-ribosyl)anthranilate | cytosol | 2.4.2.18 | - | -
Phosphoribosylanthranilate isomerase (irreversible) | N-(5-Phospho-D-ribosyl)anthranilate → 1-(2-Carboxyphenylamino)-1-deoxy-D-ribulose 5-phosphate | cytosol | 5.3.1.24 | priA [WP_036355913_1] | -
Indole-3-glycerol-phosphate synthase | 1-(2-Carboxyphenylamino)-1-deoxy-D-ribulose 5-phosphate + H+ → C'-(3-Indolyl)-glycerol 3-phosphate + CO2 + H2O | cytosol | 4.1.1.48 | trpC [WP_036355932_1] | -
Tryptophan synthase (indoleglycerol phosphate) | C'-(3-Indolyl)-glycerol 3-phosphate + L-Serine → Glyceraldehyde 3-phosphate + H2O + L-Tryptophan | cytosol | 4.2.1.20 | trpB [WP_036355935_1] and trpA [WP_099051028_1] | -
Tryptophan synthase (indoleglycerol phosphate) | C'-(3-Indolyl)-glycerol 3-phosphate → Glyceraldehyde 3-phosphate + Indole | cytosol | 4.2.1.20 | trpB [WP_036355935_1] and trpA [WP_099051028_1] | -
Tryptophan synthase (indole) | Indole + L-Serine → H2O + L-Tryptophan | cytosol | 4.2.1.20 | trpB [WP_036355935_1] and trpA [WP_099051028_1] | -
Phenylalanine transaminase | 2-Oxoglutarate + L-Phenylalanine ⇌ L-Glutamate + Phenylpyruvate | cytosol | 2.6.1.9 | dapC [WP_099051120_1] | -
Tyrosine transaminase | 2-Oxoglutarate + L-Tyrosine ⇌ 3-(4-Hydroxyphenyl)pyruvate + L-Glutamate | cytosol | 2.6.1.1, 2.6.1.5, 2.6.1.57 | dapC [WP_099051120_1] | -
Chorismate mutase | Chorismate → Prephenate | cytosol | 5.4.99.5 | BST16_RS21125 [WP_051545551_1] or BST16_RS05405 [WP_080697192_1] | -
Prephenate dehydrogenase | Nicotinamide adenine dinucleotide + Prephenate → 3-(4-Hydroxyphenyl)pyruvate + CO2 + Nicotinamide adenine dinucleotide - reduced | cytosol | 1.3.1.12 | BST16_RS04030 [WP_036362619_1] | -
Prephenate dehydratase | H+ + Prephenate → CO2 + H2O + Phenylpyruvate | cytosol | 4.2.1.91 | pheA [WP_036362459_1] or BST16_RS05405 [WP_080697192_1] | -
Indole 3 pyruvate decarboxylase | H+ + Indolepyruvate ⇌ CO2 + Indole 3 acetaldehyde | cytosol | 4.1.1.74 | WP_080697210.1 | -

Subsystem: Tyrosine, Tryptophan, and Phenylalanine Metabolism